A KEGG organism pathway
Organism: Adlercreutzia equolifaciens (Prokaryotes > Bacteria > Actinomycetota > Adlercreutzia)
Projected from a reference pathway through KEGG orthologs, so not all of it need apply to this organism.

## Genes
AEQU_0484: conserved hypothetical protein [K03657; EC 5.6.2.4]
AEQU_1510: ATP-dependent DNA helicase [K03657; EC 5.6.2.4]
AEQU_1689: DNA/RNA helicase [K03657; EC 5.6.2.4]
AEQU_0995: exodeoxyribonuclease VII large subunit [K03601; EC 3.1.11.6]
AEQU_0996: exodeoxyribonuclease VII small subunit [K03602; EC 3.1.11.6]
AEQU_1525: single-stranded-DNA-specific exonuclease RecJ [K07462; EC 3.1.-.-]
AEQU_0016: single-strand binding protein [K03111]
AEQU_0751: DNA polymerase III alpha subunit [K02337; EC 2.7.7.7]
AEQU_1196: putative DNA polymerase [K02338; EC 2.7.7.7]
AEQU_2280: DNA polymerase III beta subunit [K02338; EC 2.7.7.7]
AEQU_0321: DNA polymerase III gamma and tau subunits [K02343; EC 2.7.7.7]
AEQU_1090: DNA polymerase III delta subunit [K02340; EC 2.7.7.7]
AEQU_1362: DNA polymerase III delta prime subunit [K02341; EC 2.7.7.7]
AEQU_0642: DNA ligase [K01972; EC 6.5.1.2]

The pathway described above: Mismatch repair - Adlercreutzia equolifaciens
KEGG pathway aeq03430
Class: Genetic Information Processing > Replication and repair
